Asparagine biosynthesis in Acetoanaerobium sticklandii DSM 519

Genome GCF_000196455.1 (Clostridia); 1 of 2 orthologous groups present.

- AsnB, Asparagine synthetase B (glutamine-hydrolyzing) (COG0367; EC 6.3.5.4): CLOST_RS01940 (WP_013360583.1, 605 aa)
  L-aspartate + L-glutamine + ATP + H2O = L-asparagine + L-glutamate + AMP + diphosphate + H(+)
Not found in this genome: AsnA (COG2502)
